One subsystem of EMBL GEMs Micromonospora echinospora DSM 43816, a genome-scale metabolic model of Micromonospora echinospora DSM 43816: 28 reactions and 11 genes.
The model file names no subsystems; reactions are grouped by the subsystem or pathway that their identifiers have in BiGG, VMH, KEGG or MetaCyc, so a group may be only a fragment of its pathway.

reaction | equation | compartment | EC | gene rule | PMID
D-alanine-D-alanine dipeptidase | D-Alanyl-D-alanine + H2O => 2 D-Alanine | cytosol | 3.4.13.22 | WP_088983871.1 | -
Murein D,D-endopeptidase (murein5px4p) (periplasm) | H2O + Two disacharide linked murein units, pentapeptide crosslinked tetrapeptide (A2pm->D-ala) (middle of chain) => Two linked disacharide pentapeptide and tetrapeptide murein units (uncrosslinked, middle of chain) | periplasm | - | WP_088980423.1 | -
Murein D,D-endopeptidase (murein4px4px4p) (periplasm) | H2O + Three disacharide linked murein units (tetrapeptide crosslinked tetrapeptide (A2pm->D-ala) & tetrapeptide corsslinked tetrapeptide (A2pm->D-ala)) (middle of chain) => Three disacharide linked murein units (tetrapeptide crosslinked tetrapeptide (A2pm->D-ala), one uncrosslinked tetrapaptide) (middle of chain) | periplasm | - | WP_088980423.1 | -
Murein lytic transglycosylase (murein4px4p4p) (periplasm) | Three disacharide linked murein units (tetrapeptide crosslinked tetrapeptide (A2pm->D-ala), one uncrosslinked tetrapaptide) (middle of chain) => N-Acetyl-D-glucosamine(anhydrous)N-Acetylmuramyl-tetrapeptide + Two disacharide linked murein units, tetrapeptide corsslinked tetrapeptide (A2pm->D-ala) (middle of chain) | periplasm | - | - | -
N-Acetyl-D-glucosamine(anhydrous)N-Acetylmuramyl-tetrapeptide amidase (periplasm) | N-Acetyl-D-glucosamine(anhydrous)N-Acetylmuramyl-tetrapeptide + H2O => L-alanine-D-glutamate-meso-2,6-diaminoheptanedioate-D-alanine + N-Acetyl-D-glucosamine(anhydrous)N-Acetylmuramic acid | periplasm | - | WP_088983605.1 | -
Tetrapeptide (LalaDgluMdapDala) transport via ABC system (periplasm) | ATP [cytosol] + H2O [cytosol] + L-alanine-D-glutamate-meso-2,6-diaminoheptanedioate-D-alanine [periplasm] => L-alanine-D-glutamate-meso-2,6-diaminoheptanedioate-D-alanine [cytosol] + ADP [cytosol] + H+ [cytosol] + Phosphate [cytosol] | several | - | - | -
Tetrapeptide L,D-carboxypeptidase | L-alanine-D-glutamate-meso-2,6-diaminoheptanedioate-D-alanine + H2O => L-alanine-D-glutamate-meso-2,6-diaminoheptanedioate + D-Alanine | cytosol | - | WP_088982779.1 | -
UDP-N-acetylmuramate:L-alanyl-gamma-D-glutamyl-meso-diaminopimelate ligase | L-alanine-D-glutamate-meso-2,6-diaminoheptanedioate + ATP + UDP-N-acetylmuramate => ADP + H+ + Phosphate + UDP-N-acetylmuramoyl-L-alanyl-D-gamma-glutamyl-meso-2,6-diaminopimelate | cytosol | - | - | -
GlcNAc-anhMurNAc transport in via proton symport (periplasm) | N-Acetyl-D-glucosamine(anhydrous)N-Acetylmuramic acid [periplasm] + H+ [periplasm] => N-Acetyl-D-glucosamine(anhydrous)N-Acetylmuramic acid [cytosol] + H+ [cytosol] | several | - | WP_088984578.1 | -
N-Acetyl-D-glucosamine(anhydrous)N-Acetylmuramyl beta -1,4-N-acetylglucosaminidase | N-Acetyl-D-glucosamine(anhydrous)N-Acetylmuramic acid + H2O => N-Acetyl-D-glucosamine + 1,6-anhydrous-N-Acetylmuramate | cytosol | - | WP_088982697.1 | -
N-acetylglucosamine kinase | N-Acetyl-D-glucosamine + ATP => N-Acetyl-D-glucosamine 6-phosphate + ADP + H+ | cytosol | 2.7.1.59 | - | -
1,6-anhydrous-N-Acetylmuramate kinase | 1,6-anhydrous-N-Acetylmuramate + ATP + H2O => N-acetylmuramate 6-phosphate + ADP + H+ | cytosol | - | WP_088985208.1 | -
GlcNAc-anhMurNAc tetrapeptide transport in via proton symport (periplasm) | N-Acetyl-D-glucosamine(anhydrous)N-Acetylmuramyl-tetrapeptide [periplasm] + H+ [periplasm] => N-Acetyl-D-glucosamine(anhydrous)N-Acetylmuramyl-tetrapeptide [cytosol] + H+ [cytosol] | several | - | WP_088984578.1 | -
N-Acetyl-D-glucosamine(anhydrous)N-Acetylmuramyl-tetrapeptide amidase | N-Acetyl-D-glucosamine(anhydrous)N-Acetylmuramyl-tetrapeptide + H2O => L-alanine-D-glutamate-meso-2,6-diaminoheptanedioate-D-alanine + N-Acetyl-D-glucosamine(anhydrous)N-Acetylmuramic acid | cytosol | - | WP_088983605.1 | -
N-Acetyl-D-glucosamine(anhydrous)N-Acetylmuramyl-tetrapeptide L,D-carboxypeptidase | N-Acetyl-D-glucosamine(anhydrous)N-Acetylmuramyl-tetrapeptide + H2O => D-Alanine + N-Acetyl-D-glucosamine(anhydrous)N-Acetylmuramyl-tripeptide | cytosol | - | WP_088982779.1 | -
N-Acetyl-D-glucosamine(anhydrous)N-Acetylmuramyl-tripeptide amidase | N-Acetyl-D-glucosamine(anhydrous)N-Acetylmuramyl-tripeptide + H2O => L-alanine-D-glutamate-meso-2,6-diaminoheptanedioate + N-Acetyl-D-glucosamine(anhydrous)N-Acetylmuramic acid | cytosol | - | WP_088983605.1 | -
N-Acetyl-D-glucosamine(anhydrous)N-Acetylmuramyl-tripeptide beta -1,4-N-acetylglucosaminidase | N-Acetyl-D-glucosamine(anhydrous)N-Acetylmuramyl-tripeptide + H2O => N-Acetyl-D-glucosamine + 1,6-anhydrous-N-Acetylmuramyl-tripeptide | cytosol | - | WP_088982697.1 | -
Anhydrous-N-Acetylmuramyl-tripeptide amidase | 1,6-anhydrous-N-Acetylmuramyl-tripeptide + H2O => L-alanine-D-glutamate-meso-2,6-diaminoheptanedioate + 1,6-anhydrous-N-Acetylmuramate | cytosol | - | WP_088983605.1 | -
N-Acetyl-D-glucosamine(anhydrous)N-Acetylmuramyl-tetrapeptide beta -1,4-N-acetylglucosaminidase | N-Acetyl-D-glucosamine(anhydrous)N-Acetylmuramyl-tetrapeptide + H2O => N-Acetyl-D-glucosamine + 1,6-anhydrous-N-Acetylmuramyl-tetrapeptide | cytosol | - | WP_088982697.1 | -
Anhydrous-N-Acetylmuramyl-tetrapeptide amidase | 1,6-anhydrous-N-Acetylmuramyl-tetrapeptide + H2O => L-alanine-D-glutamate-meso-2,6-diaminoheptanedioate-D-alanine + 1,6-anhydrous-N-Acetylmuramate | cytosol | - | WP_088983605.1 | -
Anhydrous-N-Acetylmuramyl-tetrapeptide L,D-carboxypeptidase | 1,6-anhydrous-N-Acetylmuramyl-tetrapeptide + H2O => D-Alanine + 1,6-anhydrous-N-Acetylmuramyl-tripeptide | cytosol | - | WP_088982779.1 | -
Murein D,D-endopeptidase (murein4px4p) (periplasm) | H2O + Two disacharide linked murein units, tetrapeptide corsslinked tetrapeptide (A2pm->D-ala) (middle of chain) => Two linked disacharide tetrapeptide murein units (uncrosslinked, middle of chain) | periplasm | - | WP_088980423.1 | -
Murein lytic transglycosylase (murein4p4p) (periplasm) | Two linked disacharide tetrapeptide murein units (uncrosslinked, middle of chain) => 2 N-Acetyl-D-glucosamine(anhydrous)N-Acetylmuramyl-tetrapeptide | periplasm | - | - | -
Murein L,D-endopeptidase (murein5px3p) (periplasm) | H2O + Two disacharide linked murein units, pentapeptide corsslinked tripeptide (A2pm->A2pm) (middle of chain) => Two linked disacharide pentapeptide and tripeptide murein units (uncrosslinked, middle of chain) | periplasm | - | WP_088982220.1 or WP_088982444.1 or WP_088985335.1 or WP_088985535.1 | -
Murein lytic transglycosylase (murein4p3p) (periplasm) | Two linked disacharide tetrapeptide and tripeptide murein units (uncrosslinked, middle of chain) => N-Acetyl-D-glucosamine(anhydrous)N-Acetylmuramyl-tripeptide + N-Acetyl-D-glucosamine(anhydrous)N-Acetylmuramyl-tetrapeptide | periplasm | - | - | -
N-Acetyl-D-glucosamine(anhydrous)N-Acetylmuramyl-tripeptide amidase (periplasm) | N-Acetyl-D-glucosamine(anhydrous)N-Acetylmuramyl-tripeptide + H2O => L-alanine-D-glutamate-meso-2,6-diaminoheptanedioate + N-Acetyl-D-glucosamine(anhydrous)N-Acetylmuramic acid | periplasm | - | WP_088983605.1 | -
Tripeptide (LalaDgluMdap) transport via ABC system (periplasm) | ATP [cytosol] + H2O [cytosol] + L-alanine-D-glutamate-meso-2,6-diaminoheptanedioate [periplasm] => L-alanine-D-glutamate-meso-2,6-diaminoheptanedioate [cytosol] + ADP [cytosol] + H+ [cytosol] + Phosphate [cytosol] | several | - | - | -
GlcNAc-anhMurNAc tripeptide transport in via proton symport (periplasm) | N-Acetyl-D-glucosamine(anhydrous)N-Acetylmuramyl-tripeptide [periplasm] + H+ [periplasm] => N-Acetyl-D-glucosamine(anhydrous)N-Acetylmuramyl-tripeptide [cytosol] + H+ [cytosol] | several | - | WP_088984578.1 | -

Subsystem: Murein Recycling